Chloroalkane and chloroalkene degradation - Vibrio tarriae
KEGG pathway vti00625
Organism: Vibrio tarriae (Prokaryotes > Bacteria > other Gammaproteobacteria > Vibrio)
Projected from a reference pathway through KEGG orthologs, so not all of it need apply to this organism.
Only part of this genome's gene assignments is listed here.
Class: Metabolism > Xenobiotics biodegradation and metabolism

Reactions
- trans-3-Chloro-2-propene-1-ol => trans-3-Chloroallyl aldehyde. trans-3-Chloro-2-propene-1-ol + NAD+ <=> trans-3-Chloroallyl aldehyde + NADH + H+ (R05233, EC 1.1.1.1). Catalysed by S-(hydroxymethyl)glutathione dehydrogenase / alcohol dehydrogenase: CEQ48_14575; acetaldehyde dehydrogenase / alcohol dehydrogenase: CEQ48_08795.
- cis-3-Chloro-2-propene-1-ol => cis-3-Chloroallyl aldehyde. cis-3-Chloro-2-propene-1-ol + NAD+ <=> cis-3-Chloroallyl aldehyde + NADH + H+ (R05234, EC 1.1.1.1). Catalysed by S-(hydroxymethyl)glutathione dehydrogenase / alcohol dehydrogenase: CEQ48_14575; acetaldehyde dehydrogenase / alcohol dehydrogenase: CEQ48_08795.
